Chlorocyclohexane and chlorobenzene degradation - Agromyces badenianii
KEGG pathway agm00361
Organism: Agromyces badenianii (Prokaryotes > Bacteria > Actinomycetota > Agromyces)
Genes are placed on KEGG's reference pathway by orthology. The organism may not use every step.
Only part of this genome's gene assignments is listed here.
Class: Metabolism > Xenobiotics biodegradation and metabolism

[Reactions]
* 4-Chlorocatechol => 5-Chloro-2-hydroxymuconic semialdehyde. 4-Chlorocatechol + Oxygen <=> 5-Chloro-2-hydroxymuconic semialdehyde (R05406, EC 1.13.11.2). Catalysed by catechol 2,3-dioxygenase: DCE93_13265.
